Organism: Maribacter arcticus. Proteins placed by automatic annotation (unreviewed entries).

Member: 3-hydroxyacyl-CoA dehydrogenase (EC 1.1.1.35). Genes: SAMN05660866_03257 (A0A1T5E2V6)
  a (3S)-3-hydroxyacyl-CoA + NAD(+) = a 3-oxoacyl-CoA + NADH + H(+) [RHEA:22432]
Other members. Genes: SAMN05660866_03526 (A0A1T5EJ51)

Pathway: fatty acid beta-oxidation (lipid metabolism) in Maribacter arcticus.
